One subsystem of AGORA2 Lachnospiraceae bacterium 2 1 58FAA, a genome-scale metabolic model of Lachnospiraceae bacterium 2 1 58FAA, version 2.01: 9 reactions and 6 genes.
Reactions are grouped by the subsystem they have in other AGORA2 strains.

1. Oxaloacetate synthase, reversible, EC 2.3.3.1, 2.3.3.3, 4.1.3.7
   Citrate + CoA + H+ <=> Acetyl-CoA + H2O + Oxaloacetate  (cytoplasm)
   Genes: HMPREF0991_RS03295

2. phosphoenolpyruvate carboxykinase, EC 4.1.1.49
   ATP + Oxaloacetate <=> ADP + CO2 + Phosphoenolpyruvate  (cytoplasm)
   Genes: HMPREF0991_RS10795

3. succinate dehyrdogenase, EC 1.3.99.1
   FADH2 + Ubiquinone-8 <=> FAD + Ubiquinol-8  (cytoplasm)
   Genes: HMPREF0991_RS16700 and HMPREF0991_RS16705

4. fumarate reductase, EC 1.3.99.1
   Fumarate + Menaquinol 8 => Menaquinone 8 + Succinate  (cytoplasm)
   Genes: HMPREF0991_RS16705 or (HMPREF0991_RS16700 and HMPREF0991_RS16705)

5. succinate dehydrogenase, EC 1.3.5.2
   FAD + Succinate <=> FADH2 + Fumarate  (cytoplasm)
   Genes: unknown gene and HMPREF0991_RS16700 and HMPREF0991_RS16705

6. fumarate reductase, EC 1.3.99.1
   2-Demethylmenaquinol 8 + Fumarate => 2-Demethylmenaquinone 8 + Succinate  (cytoplasm)
   Genes: HMPREF0991_RS16705 or (HMPREF0991_RS16705 and HMPREF0991_RS16700)

7. succinate dehydrogenase (irreversible), EC 1.3.5.2
   Ubiquinone-8 + Succinate => Fumarate + Ubiquinol-8  (cytoplasm)
   Genes: HMPREF0991_RS16705 or (HMPREF0991_RS16705 and HMPREF0991_RS16700)

8. fumarate reductase, EC 1.3.99.1
   Fumarate + Ubiquinol-8 => Ubiquinone-8 + Succinate  (cytoplasm)

9. Fumarase, EC 4.2.1.2
   Fumarate + H2O <=> L-malate  (cytoplasm)
   Genes: HMPREF0991_RS14915 or HMPREF0991_RS14920

Subsystem: Citric acid cycle